One subsystem of EMBL GEMs Corynebacterium camporealensis DSM 44610, a genome-scale metabolic model of Corynebacterium camporealensis DSM 44610: 13 reactions and 17 genes.
The model file names no subsystems; reactions are grouped by the subsystem or pathway that their identifiers have in BiGG, VMH, KEGG or MetaCyc, so a group may be only a fragment of its pathway.

reaction | equation | compartment | EC | gene rule | PMID
Aspartate kinase | L-Aspartate + ATP <=> 4-Phospho-L-aspartate + ADP | cytosol | 2.7.2.4 | WP_035105977.1 | -
Aspartate-semialdehyde dehydrogenase | L-Aspartate 4-semialdehyde + NADP+ + Phosphate <=> 4-Phospho-L-aspartate + H+ + NADPH | cytosol | 1.2.1.11 | WP_046453141.1 | -
L-allo-threonine dehydrogenase | L-Allo-threonine + NADP+ <=> L-2-Amino-3-oxobutanoate + H+ + NADPH | cytosol | 1.1.1.381 | WP_035106048.1 | -
Homoserine dehydrogenase (NADPH) | L-Homoserine + NADP+ <=> L-Aspartate 4-semialdehyde + H+ + NADPH | cytosol | 1.1.1.3 | WP_035105663.1 | -
Dihydrodipicolinate synthase | L-Aspartate 4-semialdehyde + Pyruvate => 2,3-Dihydrodipicolinate + H+ + 2 H2O | cytosol | - | WP_035104970.1 or WP_035106509.1 | -
Dihydrodipicolinate reductase (NADPH) | 2,3-Dihydrodipicolinate + H+ + NADPH => NADP+ + 2,3,4,5-Tetrahydrodipicolinate | cytosol | 1.3.1.26 | WP_035104973.1 | -
Tetrahydrodipicolinate succinylase | H2O + Succinyl-CoA + 2,3,4,5-Tetrahydrodipicolinate => CoA + N-Succinyl-2-L-amino-6-oxoheptanedioate | cytosol | 2.3.1.117 | WP_046453310.1 | -
Succinyldiaminopimelate transaminase | 2-Oxoglutarate + N-Succinyl-LL-2,6-diaminoheptanedioate <=> L-Glutamate + N-Succinyl-2-L-amino-6-oxoheptanedioate | cytosol | 2.6.1.17 | WP_035105735.1 or WP_035107072.1 | -
Homoserine kinase | ATP + L-Homoserine => ADP + H+ + O-Phospho-L-homoserine | cytosol | 2.7.1.39 | WP_035105662.1 | -
Threonine synthase | H2O + O-Phospho-L-homoserine => Phosphate + L-Threonine | cytosol | 4.2.3.1 | WP_035105494.1 | -
Succinyl-diaminopimelate desuccinylase | H2O + N-Succinyl-LL-2,6-diaminoheptanedioate => LL-2,6-Diaminoheptanedioate + Succinate | cytosol | 3.5.1.18 | WP_035106062.1 or WP_046453312.1 | -
Diaminopimelate epimerase | LL-2,6-Diaminoheptanedioate <=> Meso-2,6-Diaminoheptanedioate | cytosol | 5.1.1.7 | WP_035104930.1 | -
Diaminopimelate decarboxylase | Meso-2,6-Diaminoheptanedioate + H+ => CO2 + L-Lysine | cytosol | 4.1.1.20 | WP_035105664.1 or WP_035106498.1 | -

Genes: WP_046453141.1, WP_035105977.1, WP_035106048.1, WP_035105664.1, WP_035106498.1, WP_035104930.1, WP_035104973.1, WP_035104970.1, WP_035106509.1, WP_035105663.1, WP_035105662.1, WP_035106062.1, WP_046453312.1, WP_035105735.1, WP_035107072.1, WP_046453310.1, WP_035105494.1

Subsystem: Threonine and Lysine Metabolism